DUMP biosynthesis in Nocardia tenerifensis

Class: Pyrimidine metabolism. Proteins placed by automatic annotation (unreviewed entries).

Sub-pathway: dUMP from dCTP
Step 1 of 1: dCTP deaminase (dUMP-forming) (EC 3.5.4.30). Genes: dcd (DFR70_104397, A0A318K1F1)
  dCTP + 2 H2O = dUMP + NH4(+) + diphosphate [RHEA:19205]

Sub-pathway: dUMP from dCTP (dUTP route)
Step 2 of 2: dUTP diphosphatase (EC 3.6.1.23). Genes: dut (DFR70_12532, A0A318JP50)
  dUTP + H2O = dUMP + diphosphate + H(+) [RHEA:10248]
